Transport, Inner Membrane in Mycobacterium salmoniphilum D16Q15
Subsystem of EMBL GEMs Mycobacterium salmoniphilum D16Q15, a genome-scale metabolic model of Mycobacterium salmoniphilum D16Q15. It holds 101 reactions and 50 genes.
The model file names no subsystems; reactions are grouped by the subsystem or pathway that their identifiers have in BiGG, VMH, KEGG or MetaCyc, so a group may be only a fragment of its pathway.

1. 1,2 diacylglycerol transport via flipping (periplasm to cytoplasm, n-C12:0) (12DGR120tipp)
   1,2-Diacyl-sn-glycerol (didodecanoyl, n-C12:0) [periplasm] => 1,2-Diacyl-sn-glycerol (didodecanoyl, n-C12:0) [cytosol]

2. 1,2 diacylglycerol transport via flipping (periplasm to cytoplasm, n-C16:0) (12DGR160tipp)
   1,2-Diacyl-sn-glycerol (dihexadecanoyl, n-C16:0) [periplasm] => 1,2-Diacyl-sn-glycerol (dihexadecanoyl, n-C16:0) [cytosol]

3. 1,2 diacylglycerol transport via flipping (periplasm to cytoplasm, n-C18:0) (12DGR180tipp)
   1,2-Diacyl-sn-glycerol (dioctadecanoyl, n-C18:0) [periplasm] => 1,2-Diacyl-sn-glycerol (dioctadecanoyl, n-C18:0) [cytosol]

4. 1,2 diacylglycerol transport via flipping (periplasm to cytoplasm, n-C18:1) (12DGR181tipp)
   1,2-Diacyl-sn-glycerol (dioctadec-11-enoyl, n-C18:1) [periplasm] => 1,2-Diacyl-sn-glycerol (dioctadec-11-enoyl, n-C18:1) [cytosol]

5. 2-Acyl-sn-glycero-3-phosphoethanolamine (n-C12:0) transporter via facilitated diffusion (periplasm) (2AGPE120tipp)
   2-Acyl-sn-glycero-3-phosphoethanolamine (n-C12:0) [periplasm] => 2-Acyl-sn-glycero-3-phosphoethanolamine (n-C12:0) [cytosol]

6. 2-Acyl-sn-glycero-3-phosphoethanolamine (n-C14:0) transporter via facilitated diffusion (periplasm) (2AGPE140tipp)
   2-Acyl-sn-glycero-3-phosphoethanolamine (n-C14:0) [periplasm] => 2-Acyl-sn-glycero-3-phosphoethanolamine (n-C14:0) [cytosol]

7. 2-Acyl-sn-glycero-3-phosphoethanolamine (n-C14:1) transporter via facilitated diffusion (periplasm) (2AGPE141tipp)
   2-Acyl-sn-glycero-3-phosphoethanolamine (n-C14:1) [periplasm] => 2-Acyl-sn-glycero-3-phosphoethanolamine (n-C14:1) [cytosol]

8. 2-Acyl-sn-glycero-3-phosphoethanolamine (n-C16:0) transporter via facilitated diffusion (periplasm) (2AGPE160tipp)
   2-Acyl-sn-glycero-3-phosphoethanolamine (n-C16:0) [periplasm] => 2-Acyl-sn-glycero-3-phosphoethanolamine (n-C16:0) [cytosol]

9. 2-Acyl-sn-glycero-3-phosphoethanolamine (n-C16:1) transporter via facilitated diffusion (periplasm) (2AGPE161tipp)
   2-Acyl-sn-glycero-3-phosphoethanolamine (n-C16:1) [periplasm] => 2-Acyl-sn-glycero-3-phosphoethanolamine (n-C16:1) [cytosol]

10. 2-Acyl-sn-glycero-3-phosphoethanolamine (n-C18:0) transporter via facilitated diffusion (periplasm) (2AGPE180tipp)
   2-Acyl-sn-glycero-3-phosphoethanolamine (n-C18:0) [periplasm] => 2-Acyl-sn-glycero-3-phosphoethanolamine (n-C18:0) [cytosol]

11. 2-Acyl-sn-glycero-3-phosphoethanolamine (n-C18:1) transporter via facilitated diffusion (periplasm) (2AGPE181tipp)
   2-Acyl-sn-glycero-3-phosphoethanolamine (n-C18:1) [periplasm] => 2-Acyl-sn-glycero-3-phosphoethanolamine (n-C18:1) [cytosol]

12. 2-Acyl-sn-glycero-3-phosphoglycerol (n-C12:0) transporter via facilitated diffusion (periplasm) (2AGPG120tipp)
   2-Acyl-sn-glycero-3-phosphoglycerol (n-C12:0) [periplasm] => 2-Acyl-sn-glycero-3-phosphoglycerol (n-C12:0) [cytosol]

13. 2-Acyl-sn-glycero-3-phosphoglycerol (n-C18:1) transporter via facilitated diffusion (periplasm) (2AGPG181tipp)
   2-Acyl-sn-glycero-3-phosphoglycerol (n-C18:1) [periplasm] => 2-Acyl-sn-glycero-3-phosphoglycerol (n-C18:1) [cytosol]

14. Acetate reversible transport via proton symport (periplasm) (ACt2rpp)
   Acetate [periplasm] + H+ [periplasm] <=> Acetate [cytosol] + H+ [cytosol]
   Genes: WP_078327600.1

15. Na+/Acetate symport (periplasm) (ACt4pp)
   Acetate [periplasm] + Sodium [periplasm] <=> Acetate [cytosol] + Sodium [cytosol]
   Genes: WP_078325202.1

16. Adenosine transport in via proton symport (periplasm) (ADNt2pp)
   Adenosine [periplasm] + H+ [periplasm] <=> Adenosine [cytosol] + H+ [cytosol]
   Genes: WP_078325838.1

17. 2-oxoglutarate reversible transport via symport (periplasm) (AKGt2rpp)
   2-Oxoglutarate [periplasm] + H+ [periplasm] <=> 2-Oxoglutarate [cytosol] + H+ [cytosol]
   Genes: WP_078323500.1

18. Allantoin transport in via proton symport (periplasm) (ALLTNt2rpp)
   Allantoin [periplasm] + H+ [periplasm] <=> Allantoin [cytosol] + H+ [cytosol]
   Genes: WP_078327602.1

19. L-arginine transport out via proton antiport (cytoplasm to periplasm) (ARGt3pp)
   L-Arginine [cytosol] + H+ [periplasm] => H+ [cytosol] + L-Arginine [periplasm]
   Genes: WP_078325999.1

20. L-asparagine reversible transport via proton symport (periplasm) (ASNt2rpp)
   L-Asparagine [periplasm] + H+ [periplasm] <=> L-Asparagine [cytosol] + H+ [cytosol]
   Genes: WP_078325057.1

21. Arsenite transporter via sodium antiport (periplasm) (ASO3t4pp)
   Arsenite [cytosol] + Sodium [periplasm] => Sodium [cytosol] + Arsenite [periplasm]
   Genes: WP_078327303.1

22. Aspartate transport via proton symport (2 H) (periplasm) (ASPt2_2pp)
   L-Aspartate [periplasm] + 2 H+ [periplasm] => L-Aspartate [cytosol] + 2 H+ [cytosol]
   Genes: WP_078327600.1

23. Butanesulfonate transport via ABC system (periplasm) (BUTSO3abcpp)
   ATP [cytosol] + H2O [cytosol] + Butanesulfonate [periplasm] => ADP [cytosol] + Butanesulfonate [cytosol] + H+ [cytosol] + Phosphate [cytosol]
   Genes: (WP_078326287.1 and WP_078326337.1 and WP_078326338.1) or (WP_078326288.1 and WP_078326289.1 and WP_078326306.1) or (WP_078326288.1 and WP_078326336.1 and WP_078326337.1) or (WP_078326289.1 and WP_078326306.1 and WP_099051813.1) or (WP_078326336.1 and WP_078326337.1 and WP_078326338.1) or (WP_078327230.1 and WP_099051802.1 and WP_099051813.1)

24. Benzoate transport in via proton symport (periplasm) (BZt1pp)
   H+ [periplasm] + Benzoate [periplasm] => H+ [cytosol] + Benzoate [cytosol]
   Genes: WP_078324543.1 or WP_078327600.1

25. Calcium transport via ABC system (periplasm) (CA2abcpp), EC 3.6.3.8
   ATP [cytosol] + H2O [cytosol] + Calcium [periplasm] => ADP [cytosol] + Calcium [cytosol] + H+ [cytosol] + Phosphate [cytosol]
   Genes: WP_078324895.1

26. L-carnitine outward transport (H+ antiport) (CRNt2rpp)
   L-Carnitine [periplasm] + H+ [periplasm] <=> L-Carnitine [cytosol] + H+ [cytosol]
   Genes: WP_099051706.1

27. Crotonobetaine transport via ABC system (periplasm) (CTBTabcpp)
   ATP [cytosol] + H2O [cytosol] + Crotonobetaine [periplasm] => ADP [cytosol] + Crotonobetaine [cytosol] + H+ [cytosol] + Phosphate [cytosol]

28. Cronobetaine outward transport (H+ antiport) (CTBTt2rpp)
   Crotonobetaine [periplasm] + H+ [periplasm] <=> Crotonobetaine [cytosol] + H+ [cytosol]
   Genes: WP_099051706.1

29. Cytidine transport in via proton symport (periplasm) (CYTDt2pp)
   Cytidine [periplasm] + H+ [periplasm] <=> Cytidine [cytosol] + H+ [cytosol]
   Genes: WP_078325838.1

30. Deoxyadenosine transport in via proton symport (periplasm) (DADNt2pp)
   Deoxyadenosine [periplasm] + H+ [periplasm] => Deoxyadenosine [cytosol] + H+ [cytosol]
   Genes: WP_078325838.1

31. Deoxycytidine transport in via proton symport (periplasm) (DCYTt2pp)
   Deoxycytidine [periplasm] + H+ [periplasm] => Deoxycytidine [cytosol] + H+ [cytosol]
   Genes: WP_078325838.1

32. Deoxyguanosine transport in via proton symport (periplasm) (DGSNt2pp)
   Deoxyguanosine [periplasm] + H+ [periplasm] => Deoxyguanosine [cytosol] + H+ [cytosol]
   Genes: WP_078325838.1

33. Deoxyinosine transport in via proton symport (periplasm) (DINSt2pp)
   Deoxyinosine [periplasm] + H+ [periplasm] => Deoxyinosine [cytosol] + H+ [cytosol]
   Genes: WP_078325838.1

34. Deoxyuridine transport in via proton symport (periplasm) (DURIt2pp)
   Deoxyuridine [periplasm] + H+ [periplasm] => Deoxyuridine [cytosol] + H+ [cytosol]
   Genes: WP_078325838.1

35. Ethanesulfonate transport via ABC system (periplasm) (ETHSO3abcpp)
   ATP [cytosol] + H2O [cytosol] + Ethanesulfonate [periplasm] => ADP [cytosol] + Ethanesulfonate [cytosol] + H+ [cytosol] + Phosphate [cytosol]
   Genes: (WP_078326287.1 and WP_078326337.1 and WP_078326338.1) or (WP_078326288.1 and WP_078326289.1 and WP_078326306.1) or (WP_078326289.1 and WP_078326306.1 and WP_099051813.1) or (WP_078326305.1 and WP_078326306.1 and WP_078326551.1) or (WP_078327230.1 and WP_099051802.1 and WP_099051813.1)

36. Iron (III) transport via ABC system (GTP) (periplasm) (FE3Gabcpp)
   GTP [cytosol] + H2O [cytosol] + Fe3+ [periplasm] => Fe3+ [cytosol] + GDP [cytosol] + H+ [cytosol] + Phosphate [cytosol]
   Genes: WP_078326673.1

37. Enterochelin transport2 via ABC system periplasm (FEENTER2tpp)
   ATP [cytosol] + Enterochelin [cytosol] + H2O [cytosol] => ADP [cytosol] + H+ [cytosol] + Phosphate [cytosol] + Enterochelin [periplasm]
   Genes: ettA

38. Enterochelin transport (secretion) (FEENTERtpp)
   Enterochelin [cytosol] + H+ [periplasm] => H+ [cytosol] + Enterochelin [periplasm]
   Genes: WP_078324884.1

39. Fumarate transport via proton symport (2 H) (periplasm) (FUMt2_2pp)
   Fumarate [periplasm] + 2 H+ [periplasm] => Fumarate [cytosol] + 2 H+ [cytosol]
   Genes: WP_078327600.1

40. D-gluconate transport via proton symport, reversible (periplasm) (GLCNt2rpp)
   D-Gluconate [periplasm] + H+ [periplasm] <=> D-Gluconate [cytosol] + H+ [cytosol]
   Genes: WP_078323721.1

41. D-glucose transport in via proton symport (periplasm) (GLCt2pp)
   D-Glucose [periplasm] + H+ [periplasm] => D-Glucose [cytosol] + H+ [cytosol]
   Genes: WP_078324743.1

42. D-glucuronate transport via proton symport, reversible (periplasm) (GLCURt2rpp)
   D-Glucuronate [periplasm] + H+ [periplasm] <=> D-Glucuronate [cytosol] + H+ [cytosol]
   Genes: WP_078326607.1

43. Glycine betaine transport via proton symport (periplasm) (GLYBt2pp)
   Glycine betaine [periplasm] + H+ [periplasm] => Glycine betaine [cytosol] + H+ [cytosol]
   Genes: WP_099051706.1

44. Glycolate transport via sodium symport (periplasm) (GLYCLTt4pp)
   Glycolate [periplasm] + Sodium [periplasm] => Glycolate [cytosol] + Sodium [cytosol]
   Genes: WP_078325202.1

45. Glycerol transport via channel (periplasm) (GLYCtpp)
   Glycerol [cytosol] <=> Glycerol [periplasm]
   Genes: WP_078324382.1 (can also be spontaneous)

46. Guanosine transport in via proton symport (periplasm) (GSNt2pp)
   Guanosine [periplasm] + H+ [periplasm] => Guanosine [cytosol] + H+ [cytosol]
   Genes: WP_078325838.1

47. H2O transport via diffusion (periplasm) (H2Otpp)
   H2O [periplasm] <=> H2O [cytosol]
   Genes: WP_078324921.1 (can also be spontaneous)

48. Hydrogen transport diffusion (periplasm) (H2tpp)
   H2 [periplasm] <=> H2 [cytosol]
   Genes: none (spontaneous)

49. Hexanoate transport via proton symport, reversible (periplasm) (HEXt2rpp)
   H+ [periplasm] + Hexanoate (n-C6:0) [periplasm] <=> H+ [cytosol] + Hexanoate (n-C6:0) [cytosol]

50. Inosine transport in via proton symport (periplasm) (INSt2pp)
   H+ [periplasm] + Inosine [periplasm] <=> H+ [cytosol] + Inosine [cytosol]
   Genes: WP_078325838.1

51. Isethionate transport via ABC system (periplasm) (ISETACabcpp)
   ATP [cytosol] + H2O [cytosol] + Isethionic acid [periplasm] => ADP [cytosol] + H+ [cytosol] + Isethionic acid [cytosol] + Phosphate [cytosol]
   Genes: (WP_078326287.1 and WP_078326337.1 and WP_078326338.1) or (WP_078326288.1 and WP_078326289.1 and WP_078326306.1) or (WP_078326288.1 and WP_078326336.1 and WP_078326337.1) or (WP_078326289.1 and WP_078326306.1 and WP_099051813.1) or (WP_078326305.1 and WP_078326306.1 and WP_078326551.1) or (WP_078326336.1 and WP_078326337.1 and WP_078326338.1) or (WP_078327230.1 and WP_099051802.1 and WP_099051813.1)

52. Lactose transport via proton aniport (periplasm) (LCTSt3ipp)
   Lactose [cytosol] + H+ [periplasm] => H+ [cytosol] + Lactose [periplasm]
   Genes: WP_078325303.1

53. L-lysine transport out via proton antiport (cytoplasm to periplasm) (LYSt3pp)
   L-Lysine [cytosol] + H+ [periplasm] => H+ [cytosol] + L-Lysine [periplasm]
   Genes: WP_078323414.1 or WP_078325999.1

54. D-Malate transport via proton symport (2 H) (periplasm) (MALDt2_2pp)
   2 H+ [periplasm] + D-Malate [periplasm] => 2 H+ [cytosol] + D-Malate [cytosol]
   Genes: WP_078327600.1

55. Malate transport via proton symport (2 H) (periplasm) (MALt2_2pp)
   2 H+ [periplasm] + L-Malate [periplasm] => 2 H+ [cytosol] + L-Malate [cytosol]
   Genes: WP_078327600.1

56. Manganese (Mn+2) transport in via proton symport (periplasm) (MNt2pp)
   H+ [periplasm] + Mn2+ [periplasm] => H+ [cytosol] + Mn2+ [cytosol]
   Genes: WP_078327488.1

57. Oxaloacetate transport via proton symport 2 H  periplasm (OAAt2_2pp)
   2 H+ [periplasm] + Oxaloacetate [periplasm] => 2 H+ [cytosol] + Oxaloacetate [cytosol]
   Genes: WP_078323900.1 or WP_078327600.1

58. Orotate transport via proton symport (2 H) (periplasm) (OROTt2_2pp)
   2 H+ [periplasm] + Orotate [periplasm] => 2 H+ [cytosol] + Orotate [cytosol]
   Genes: WP_078327600.1

59. Phosphatidate transport via ABC system (n-C12:0, periplasm) (PA120abcpp)
   ATP [cytosol] + H2O [cytosol] + 1,2-didodecanoyl-sn-glycerol 3-phosphate [cytosol] => ADP [cytosol] + H+ [cytosol] + Phosphate [cytosol] + 1,2-didodecanoyl-sn-glycerol 3-phosphate [periplasm]
   Genes: WP_078325289.1 or WP_078326198.1

60. Phosphatidate transport via ABC system (n-C16:0, periplasm) (PA160abcpp)
   ATP [cytosol] + H2O [cytosol] + 1,2-dihexadecanoyl-sn-glycerol 3-phosphate [cytosol] => ADP [cytosol] + H+ [cytosol] + Phosphate [cytosol] + 1,2-dihexadecanoyl-sn-glycerol 3-phosphate [periplasm]
   Genes: WP_078325289.1 or WP_078326198.1

61. Phosphatidate transport via ABC system (n-C18:0, periplasm) (PA180abcpp)
   ATP [cytosol] + H2O [cytosol] + 1,2-dioctadecanoyl-sn-glycerol 3-phosphate [cytosol] => ADP [cytosol] + H+ [cytosol] + Phosphate [cytosol] + 1,2-dioctadecanoyl-sn-glycerol 3-phosphate [periplasm]
   Genes: WP_078325289.1 or WP_078326198.1

62. Phosphatidate transport via ABC system (n-C18:1, periplasm) (PA181abcpp)
   ATP [cytosol] + H2O [cytosol] + 1,2-dioctadec-11-enoyl-sn-glycerol 3-phosphate [cytosol] => ADP [cytosol] + H+ [cytosol] + Phosphate [cytosol] + 1,2-dioctadec-11-enoyl-sn-glycerol 3-phosphate [periplasm]
   Genes: WP_078325289.1 or WP_078326198.1

63. Phosphatidylethanolamine transport via ABC system (n-C12:0, periplasm) (PE120abcpp)
   ATP [cytosol] + H2O [cytosol] + Phosphatidylethanolamine (didodecanoyl, n-C12:0) [cytosol] => ADP [cytosol] + H+ [cytosol] + Phosphate [cytosol] + Phosphatidylethanolamine (didodecanoyl, n-C12:0) [periplasm]
   Genes: WP_078325289.1 or WP_078326198.1

64. Phosphatidylethanolamine transport via ABC system (n-C14:0, periplasm) (PE140abcpp)
   ATP [cytosol] + H2O [cytosol] + Phosphatidylethanolamine (ditetradecanoyl, n-C14:0) [cytosol] => ADP [cytosol] + H+ [cytosol] + Phosphate [cytosol] + Phosphatidylethanolamine (ditetradecanoyl, n-C14:0) [periplasm]
   Genes: WP_078325289.1 or WP_078326198.1

65. Phosphatidylethanolamine transport via ABC system (n-C14:1, periplasm) (PE141abcpp)
   ATP [cytosol] + H2O [cytosol] + Phosphatidylethanolamine (ditetradec-7-enoyl, n-C14:1) [cytosol] => ADP [cytosol] + H+ [cytosol] + Phosphate [cytosol] + Phosphatidylethanolamine (ditetradec-7-enoyl, n-C14:1) [periplasm]
   Genes: WP_078325289.1 or WP_078326198.1

66. Phosphatidylethanolamine transport via ABC system (n-C16:0, periplasm) (PE160abcpp)
   ATP [cytosol] + H2O [cytosol] + Phosphatidylethanolamine (dihexadecanoyl, n-C16:0) [cytosol] => ADP [cytosol] + H+ [cytosol] + Phosphate [cytosol] + Phosphatidylethanolamine (dihexadecanoyl, n-C16:0) [periplasm]
   Genes: WP_078325289.1 or WP_078326198.1

67. Phosphatidylethanolamine transport via ABC system (n-C16:1, periplasm) (PE161abcpp)
   ATP [cytosol] + H2O [cytosol] + Phosphatidylethanolamine (dihexadec-9enoyl, n-C16:1) [cytosol] => ADP [cytosol] + H+ [cytosol] + Phosphate [cytosol] + Phosphatidylethanolamine (dihexadec-9enoyl, n-C16:1) [periplasm]
   Genes: WP_078325289.1 or WP_078326198.1

68. Phosphatidylethanolamine transport via ABC system (n-C18:0, periplasm) (PE180abcpp)
   ATP [cytosol] + H2O [cytosol] + Phosphatidylethanolamine (dioctadecanoyl, n-C18:0) [cytosol] => ADP [cytosol] + H+ [cytosol] + Phosphate [cytosol] + Phosphatidylethanolamine (dioctadecanoyl, n-C18:0) [periplasm]
   Genes: WP_078325289.1 or WP_078326198.1

69. Phosphatidylethanolamine transport via ABC system (n-C18:1, periplasm) (PE181abcpp)
   ATP [cytosol] + H2O [cytosol] + Phosphatidylethanolamine (dioctadec-11-enoyl, n-C18:1) [cytosol] => ADP [cytosol] + H+ [cytosol] + Phosphate [cytosol] + Phosphatidylethanolamine (dioctadec-11-enoyl, n-C18:1) [periplasm]
   Genes: WP_078325289.1 or WP_078326198.1

70. Phosphatidylglycerol transport via ABC system (n-C12:0, periplasm) (PG120abcpp)
   ATP [cytosol] + H2O [cytosol] + Phosphatidylglycerol (didodecanoyl, n-C12:0) [cytosol] => ADP [cytosol] + H+ [cytosol] + Phosphate [cytosol] + Phosphatidylglycerol (didodecanoyl, n-C12:0) [periplasm]
   Genes: WP_078325289.1 or WP_078326198.1

71. Phosphatidylglycerol transport via ABC system (n-C16:0, periplasm) (PG160abcpp)
   ATP [cytosol] + H2O [cytosol] + Phosphatidylglycerol (dihexadecanoyl, n-C16:0) [cytosol] => ADP [cytosol] + H+ [cytosol] + Phosphate [cytosol] + Phosphatidylglycerol (dihexadecanoyl, n-C16:0) [periplasm]
   Genes: WP_078325289.1 or WP_078326198.1

72. Phosphatidylglycerol transport via ABC system (n-C18:1, periplasm) (PG181abcpp)
   ATP [cytosol] + H2O [cytosol] + Phosphatidylglycerol (dioctadec-11-enoyl, n-C18:1) [cytosol] => ADP [cytosol] + H+ [cytosol] + Phosphate [cytosol] + Phosphatidylglycerol (dioctadec-11-enoyl, n-C18:1) [periplasm]
   Genes: WP_078325289.1 or WP_078326198.1

73. Phosphatidylglycerophosphate transport via ABC system (n-C12:0, periplasm) (PGP120abcpp)
   ATP [cytosol] + H2O [cytosol] + Phosphatidylglycerophosphate (didodecanoyl, n-C12:0) [cytosol] => ADP [cytosol] + H+ [cytosol] + Phosphate [cytosol] + Phosphatidylglycerophosphate (didodecanoyl, n-C12:0) [periplasm]
   Genes: WP_078325289.1 or WP_078326198.1

74. Phosphatidylglycerophosphate transport via ABC system (n-C16:0, periplasm) (PGP160abcpp)
   ATP [cytosol] + H2O [cytosol] + Phosphatidylglycerophosphate (dihexadecanoyl, n-C16:0) [cytosol] => ADP [cytosol] + H+ [cytosol] + Phosphate [cytosol] + Phosphatidylglycerophosphate (dihexadecanoyl, n-C16:0) [periplasm]
   Genes: WP_078325289.1 or WP_078326198.1

75. Phosphatidylglycerophosphate transport via ABC system (n-C18:1, periplasm) (PGP181abcpp)
   ATP [cytosol] + H2O [cytosol] + Phosphatidylglycerophosphate (dioctadec-11-enoyl, n-C18:1) [cytosol] => ADP [cytosol] + H+ [cytosol] + Phosphate [cytosol] + Phosphatidylglycerophosphate (dioctadec-11-enoyl, n-C18:1) [periplasm]
   Genes: WP_078325289.1 or WP_078326198.1

76. Protoheme transport via ABC system (periplasm) (PHEMEabcpp), EC 3.6.3.41
   ATP [cytosol] + H2O [cytosol] + Protoheme [cytosol] => ADP [cytosol] + H+ [cytosol] + Phosphate [cytosol] + Protoheme [periplasm]

77. L-proline reversible transport via proton symport (periplasm) (PROt2rpp)
   H+ [periplasm] + L-Proline [periplasm] <=> H+ [cytosol] + L-Proline [cytosol]
   Genes: WP_078327190.1 or WP_099051706.1

78. Putrescine transport in via proton symport (PTRCt2pp)
   H+ [periplasm] + Putrescine [periplasm] => H+ [cytosol] + Putrescine [cytosol]
   Genes: WP_078323149.1 or WP_078323222.1 or WP_078323949.1

79. Salmochelin S4 transport via ABC system periplasm (SALCHS4abcpp)
   ATP [cytosol] + H2O [cytosol] + Salmochelin-S4 [cytosol] => ADP [cytosol] + H+ [cytosol] + Phosphate [cytosol] + Salmochelin-S4 [periplasm]
   Genes: ettA

80. Succinate transport via proton symport (2 H) (periplasm) (SUCCt2_2pp)
   2 H+ [periplasm] + Succinate [periplasm] => 2 H+ [cytosol] + Succinate [cytosol]
   Genes: WP_078327600.1

81. Sulfoacetate transport via ABC system (periplasm) (SULFACabcpp)
   ATP [cytosol] + H2O [cytosol] + Sulfoacetate [periplasm] => ADP [cytosol] + H+ [cytosol] + Phosphate [cytosol] + Sulfoacetate [cytosol]
   Genes: (WP_078326288.1 and WP_078326289.1 and WP_078326306.1) or (WP_078326289.1 and WP_078326306.1 and WP_099051813.1) or (WP_078327230.1 and WP_099051802.1 and WP_099051813.1)

82. Thymidine transport in via proton symport (periplasm) (THMDt2pp)
   H+ [periplasm] + Thymidine [periplasm] <=> H+ [cytosol] + Thymidine [cytosol]
   Genes: WP_078325838.1

83. Urea transport via facilitate diffusion (periplasm) (UREAtpp)
   Urea [periplasm] <=> Urea [cytosol]
   Genes: WP_078324382.1

84. Uridine transport in via proton symport (periplasm) (URIt2pp)
   H+ [periplasm] + Uridine [periplasm] <=> H+ [cytosol] + Uridine [cytosol]
   Genes: WP_078325838.1

85. Xanthosine transport via proton symport (periplasm) (XTSNt2rpp)
   H+ [periplasm] + Xanthosine [periplasm] <=> H+ [cytosol] + Xanthosine [cytosol]
   Genes: WP_078325838.1

86. Arsenate reversible transport via symport (periplasm) (ASO4rt2rpp)
   H+ [periplasm] + Arsenate [periplasm] <=> Arsenate [cytosol] + H+ [cytosol]

87. Arsenate transporter via sodium antiport (periplasm) (ASO4t4pp)
   Arsenate [cytosol] + Sodium [periplasm] => Sodium [cytosol] + Arsenate [periplasm]
   Genes: WP_078327303.1

88. D-carnitine outward transport (H+ antiport) (CRNDt2rpp)
   D-Carnitine [periplasm] + H+ [periplasm] <=> D-Carnitine [cytosol] + H+ [cytosol]
   Genes: WP_099051706.1

89. L-carnitine/D-carnitine antiporter (periplasm) (CRNt8pp)
   D-Carnitine [cytosol] + L-Carnitine [periplasm] => L-Carnitine [cytosol] + D-Carnitine [periplasm]

90. L-cysteine uptake via ABC system (periplasm) (CYSabcpp), EC 3.6.3.21
   ATP [cytosol] + H2O [cytosol] + L-Cysteine [periplasm] => ADP [cytosol] + L-Cysteine [cytosol] + H+ [cytosol] + Phosphate [cytosol]
   Genes: WP_078323121.1 and WP_078323122.1 and WP_078324016.1

91. L-cysteine export via facilitated transport (CYStpp)
   L-Cysteine [cytosol] => L-Cysteine [periplasm]
   Genes: WP_078324937.1

92. D-arabinose transport via proton symport (periplasm) (DARBt2rpp)
   H+ [periplasm] + D Arabinose [periplasm] => H+ [cytosol] + D Arabinose [cytosol]

93. D-arabinose transport via proton antiport (periplasm) (DARBt3ipp)
   H+ [periplasm] + D Arabinose [cytosol] => H+ [cytosol] + D Arabinose [periplasm]
   Genes: WP_078325303.1

94. Iron (II) transport via ABC system (GTP) (periplasm) (FE2Gabcpp)
   GTP [cytosol] + H2O [cytosol] + Fe2+ [periplasm] => Fe2+ [cytosol] + GDP [cytosol] + H+ [cytosol] + Phosphate [cytosol]
   Genes: WP_078326673.1

95. Iron(II) transport out via antiport (periplasm) (FE2t4pp)
   Fe2+ [cytosol] + H+ [periplasm] + Potassium [periplasm] => H+ [cytosol] + Potassium [cytosol] + Fe2+ [periplasm]

96. Glutathione export via ABC system (cytoplasm to periplasm) (GTHRDabc2pp)
   ATP [cytosol] + Reduced glutathione [cytosol] + H2O [cytosol] => ADP [cytosol] + H+ [cytosol] + Phosphate [cytosol] + Reduced glutathione [periplasm]

97. Reduced glutathione via ABC system (periplasm) (GTHRDabcpp)
   ATP [cytosol] + H2O [cytosol] + Reduced glutathione [periplasm] => ADP [cytosol] + Reduced glutathione [cytosol] + H+ [cytosol] + Phosphate [cytosol]
   Genes: WP_078324433.1 and WP_078324434.1 and WP_078324435.1 and WP_078324767.1

98. Melibiose transport in via symport (periplasm) (MELIBt2pp)
   H+ [periplasm] + Melibiose [periplasm] => H+ [cytosol] + Melibiose [cytosol]

99. Melibiose transport in via antiport (periplasm) (MELIBt3ipp)
   Melibiose [cytosol] + H+ [periplasm] => H+ [cytosol] + Melibiose [periplasm]
   Genes: WP_078325303.1

100. L-threonine efflux transport via proton antiport (periplasm) (THRt2pp)
   L-Threonine [cytosol] + H+ [periplasm] => H+ [cytosol] + L-Threonine [periplasm]
   Genes: WP_078323530.1 or WP_078323900.1

101. L-threonine reversible transport via proton symport (periplasm) (THRt2rpp)
   H+ [periplasm] + L-Threonine [periplasm] <=> H+ [cytosol] + L-Threonine [cytosol]